# Integrated stress response (ISR) signaling pathway - Vibrio kanaloae
KEGG pathway vka04156
Organism: Vibrio kanaloae (Prokaryotes > Bacteria > other Gammaproteobacteria > Vibrio)
Genes are placed on KEGG's reference pathway by orthology. The organism may not use every step.
Class: Cellular Processes > Cell growth and death

[Genes]
* htpG (BTD91_02330): molecular chaperone HtpG [K04079]
* BTD91_04355: tRNA-Ile [K14230]
* BTD91_05070: tRNA-Met [K14230]
* BTD91_05080: tRNA-Met [K14230]
* BTD91_05090: tRNA-Met [K14230]
* BTD91_05100: tRNA-Met [K14230]
* BTD91_05110: tRNA-Met [K14230]
* BTD91_05120: tRNA-Met [K14230]
* BTD91_05130: tRNA-Met [K14230]
* BTD91_09390: tRNA-Met [K14230]
* BTD91_10130: tRNA-Met [K14230]
* BTD91_10140: tRNA-Met [K14230]
* BTD91_10200: tRNA-Met [K14230]
* BTD91_10215: tRNA-Met [K14230]
* dnaK (BTD91_09785): molecular chaperone DnaK [K04043]
* groL (BTD91_05260): chaperonin GroEL [K04077; EC 5.6.1.7]
